# Selenoi
Organism: Rattus norvegicus (translated from human by orthology)
Identifier: A0A9K3Y7I0

Regulation collected from pathway and interaction resources:
- A0A0G2JSI8 regulates transcription of Selenoi [HTRIdb; PMID 20610535]